L-cysteine biosynthesis in Sphingobacterium corticibacter

Class: Amino-acid biosynthesis. Proteins placed by automatic annotation (unreviewed entries).

Sub-pathway: L-cysteine from L-serine
Step 2 of 2: cysteine synthase (EC 2.5.1.47). Genes: cysM (DC487_01975, A0A2T8HM80)
  O-acetyl-L-serine + hydrogen sulfide = L-cysteine + acetate [RHEA:14829]
